A KEGG organism pathway
Organism: Weissella sagaensis (Prokaryotes > Bacteria > Bacilli > Weissella)
Genes are placed on KEGG's reference pathway by orthology. The organism may not use every step.
Only part of this genome's gene assignments is listed here.

## Reactions
- dTDP-glucose => dTDP-4-oxo-6-deoxy-D-glucose. dTDP-glucose <=> dTDP-4-oxo-6-deoxy-D-glucose + H2O (R06513, EC 4.2.1.46). Catalysed by dTDP-glucose 4,6-dehydratase: rfbB (AB9G37_06365).

Name of this pathway: Streptomycin biosynthesis - Weissella sagaensis
KEGG pathway wsa00521
Class: Metabolism > Biosynthesis of other secondary metabolites

Streptomycin is an aminocyclitol-aminoglycoside antibiotic produced by Streptomyces griseus. Streptomycin consists of aminocyclitol (streptidine), 6-deoxyhexose (streptose), and N-methyl-L-glucosamine moieties, which are formed by independent biosynthetic pathways. All of the moieties are derived from D-glucose. The streptidine moiety is synthesized via myo-inositol, which is then oxidized at C-1 and transaminated to give scyllo-inosamine. After phosphorylation, the compound is transamidinated by arginine. The same procedure is repeated at the C-3 position. The streptose moiety is made from D-glucose via a dTDP-glucose pathway. The exact biosynthetic route for the N-methyl-L-glucosamine moiety is unknown, though the biosynthetic gene cluster have been proposed.
